EMBL GEMs Amycolatopsis sacchari DSM 44468: Pyrimidine catabolism
Organism: Amycolatopsis sacchari DSM 44468
3 reactions and 2 genes.
The model file names no subsystems; reactions are grouped by the subsystem or pathway that their identifiers have in BiGG, VMH, KEGG or MetaCyc, so a group may be only a fragment of its pathway.

1. Dihydropyrimidinase (5,6-dihydrouracil) (DHPM1), EC 3.5.2.2
   5,6-dihydrouracil + H2O => H+ + N-Carbamoyl-beta-alanine  (cytosol)
   Genes: WP_091508544.1

2. B-ureidopropionase (UPPN), EC 3.5.1.6
   2 H+ + H2O + N-Carbamoyl-beta-alanine => Beta-Alanine + CO2 + Ammonium  (cytosol)
   Genes: WP_091508807.1

3. Dihydrouracil dehydrogenase (NADP) (DURAD), EC 1.3.1.2
   5,6-dihydrouracil + Nicotinamide adenine dinucleotide phosphate <=> H+ + Nicotinamide adenine dinucleotide phosphate - reduced + Uracil  (cytosol)

Genes: WP_091508544.1, WP_091508807.1